A KEGG organism pathway
Organism: Balaenoptera musculus (blue whale) (Eukaryotes > Animals > Mammals > Artiodactyla)
Genes are placed on KEGG's reference pathway by orthology. The organism may not use every step.

Reaction sequence 1
1. Ammonia => Carbamoyl phosphate. 2 ATP + Ammonia + CO2 + H2O <=> 2 ADP + Orthophosphate + Carbamoyl phosphate (R00149, EC 6.3.4.16). Catalysed by carbamoyl-phosphate synthase (ammonia): CPS1 (118898574).
2. Carbamoyl phosphate + L-Ornithine => L-Citrulline. Carbamoyl phosphate + L-Ornithine <=> Orthophosphate + L-Citrulline (R01398, EC 2.1.3.3). Catalysed by ornithine carbamoyltransferase: OTC (118888489).
3. L-Citrulline + L-Aspartate => N-(L-Arginino)succinate. ATP + L-Citrulline + L-Aspartate <=> AMP + Diphosphate + N-(L-Arginino)succinate (R01954, EC 6.3.4.5). Catalysed by argininosuccinate synthase: ASS1 (118897499).
4. N-(L-Arginino)succinate => L-Arginine + Fumarate. N-(L-Arginino)succinate <=> Fumarate + L-Arginine (R01086, EC 4.3.2.1). Catalysed by argininosuccinate lyase: ASL (118881714).
5. L-Arginine => L-Ornithine + Urea. L-Arginine + H2O <=> L-Ornithine + Urea (R00551, EC 3.5.3.1). Catalysed by arginase: ARG1 (118904956), ARG2 (118890131).

Reaction sequence 2 (genes listed for only part of it)
1. Ammonia => L-Glutamine. ATP + L-Glutamate + Ammonia <=> ADP + Orthophosphate + L-Glutamine (R00253, EC 6.3.1.2). Catalysed by glutamine synthetase: 118900178, GLUL (118896548).
2. L-Glutamine => Carbamoyl phosphate. 2 ATP + L-Glutamine + HCO3- + H2O <=> 2 ADP + Orthophosphate + L-Glutamate + Carbamoyl phosphate (R00575, EC 6.3.5.5). Catalysed by carbamoyl-phosphate synthase / aspartate carbamoyltransferase / dihydroorotase: CAD (118905812).
3. Carbamoyl phosphate => L-Citrulline. Reaction R01398 (OTC), as in step 2 of reaction sequence 1.
4. L-Citrulline => N-(L-Arginino)succinate. Reaction R01954 (ASS1), as in step 3 of reaction sequence 1.
5. N-(L-Arginino)succinate => L-Arginine. Reaction R01086 (ASL), as in step 4 of reaction sequence 1.
6. L-Arginine => CO2 + Ammonia. Reaction R13308. No gene is listed for this step.

Further reactions
- L-Glutamate => N-Acetyl-L-glutamate. Acetyl-CoA + L-Glutamate <=> CoA + N-Acetyl-L-glutamate (R00259, EC 2.3.1.1). Catalysed by N-acetylglutamate synthase: NAGS (118887205).
- N-Acetylornithine => L-Ornithine. N-Acetylornithine + H2O <=> Acetate + L-Ornithine (R00669, EC 3.5.1.14). Catalysed by aminoacylase: 118903160.
- L-Glutamate <=> Ammonia. L-Glutamate + NAD+ + H2O <=> 2-Oxoglutarate + Ammonia + NADH + H+ (R00243, EC 1.4.1.3). Catalysed by glutamate dehydrogenase (NAD(P)+): 118890989, 118899019, GLUD1 (118882864).
- L-Glutamate <=> Ammonia. L-Glutamate + NADP+ + H2O <=> 2-Oxoglutarate + Ammonia + NADPH + H+ (R00248, EC 1.4.1.3). Catalysed by glutamate dehydrogenase (NAD(P)+): 118890989, 118899019, GLUD1.
- L-Arginine <=> L-Citrulline. 2 L-Arginine + 4 Oxygen + 3 NADPH + 3 H+ <=> 2 Nitric oxide + 2 L-Citrulline + 3 NADP+ + 4 H2O (R00557, EC 1.14.13.39). Catalysed by nitric-oxide synthase, brain: NOS1 (118880040); nitric-oxide synthase, inducible: NOS2 (118886947); nitric-oxide synthase, endothelial: NOS3 (118901142).
- L-Glutamine => Ammonia. L-Glutamine + H2O <=> L-Glutamate + Ammonia (R00256, EC 3.5.1.2, 6.3.5.5). Catalysed by glutaminase: GLS (118898356), GLS2 (118901672); carbamoyl-phosphate synthase / aspartate carbamoyltransferase / dihydroorotase: CAD.
- 2-Oxoglutarate => L-Glutamate. L-Alanine + 2-Oxoglutarate <=> Pyruvate + L-Glutamate (R00258, EC 2.6.1.2). Catalysed by alanine transaminase: GPT2 (118884923), GPT (118883572).
- 2-Oxoglutarate => L-Glutamate. L-Aspartate + 2-Oxoglutarate <=> Oxaloacetate + L-Glutamate (R00355, EC 2.6.1.1). Catalysed by aspartate aminotransferase, cytoplasmic: GOT1L1 (118888015), GOT1 (118882484); aspartate aminotransferase, mitochondrial: GOT2 (118884736).

Compounds on the reference map, across all species
CO2; Ammonia; L-Glutamate; 2-Oxoglutarate; L-Aspartate; L-Arginine; L-Glutamine; L-Ornithine; Urea; Fumarate; Carbamoyl phosphate; L-Citrulline; N-Acetylornithine; N-Acetyl-L-glutamate; Urea-1-carboxylate; N-Acetyl-L-glutamate 5-semialdehyde; N-(L-Arginino)succinate; N-Acetyl-L-glutamate 5-phosphate; N-Acetyl-L-citrulline; LysW-L-glutamate; LysW-L-glutamyl 5-phosphate; LysW-L-glutamate 5-semialdehyde; LysW-L-ornithine

The pathway described above: Arginine biosynthesis - Balaenoptera musculus (blue whale)
KEGG pathway bmus00220
Class: Metabolism > Amino acid metabolism

Modules complete in this genome
- Urea cycle (M00029)
- Arginine biosynthesis, ornithine => arginine (M00844)

Related pathways
- Citrate cycle (TCA cycle); Pyrimidine metabolism; Alanine, aspartate and glutamate metabolism; Arginine and proline metabolism; D-Amino acid metabolism; Nitrogen metabolism
